S-adenosyl-L-methionine biosynthesis in Streptomyces hainanensis

Class: Amino-acid biosynthesis. Proteins placed by automatic annotation (unreviewed entries).

Sub-pathway: S-adenosyl-L-methionine from L-methionine
Step 1 of 1: methionine adenosyltransferase (EC 2.5.1.6). Genes: metK (E1283_03010, A0A4R4TTP1)
  L-methionine + ATP + H2O = S-adenosyl-L-methionine + phosphate + diphosphate [RHEA:21080]
